Organism: Vibrio xiamenensis. Proteins placed by automatic annotation (unreviewed entries).

Sub-pathway: GMP from XMP (L-Gln route)
Step 1 of 1: GMP synthase (glutamine-hydrolyzing) (EC 6.3.5.2). Genes: guaA (SAMN04488136_101202, A0A1G7W638)
  XMP + L-glutamine + ATP + H2O = GMP + L-glutamate + AMP + diphosphate + 2 H(+) [RHEA:11680]

Pathway: GMP biosynthesis (purine metabolism) in Vibrio xiamenensis.
